Pathway: Nicotinate and nicotinamide metabolism - Streptococcus acidominimus
KEGG pathway saco00760
Organism: Streptococcus acidominimus (Prokaryotes > Bacteria > Bacilli > Streptococcus)
The steps and any description are KEGG's general ones. This genome's genes are matched to them by orthology.
Class: Metabolism > Metabolism of cofactors and vitamins

## Reactions
* Nicotinate D-ribonucleotide <=> Deamino-NAD+. ATP + Nicotinate D-ribonucleotide <=> Diphosphate + Deamino-NAD+ (R03005, EC 2.7.7.18). Catalysed by nicotinate-nucleotide adenylyltransferase: nadD (SAME_01973).
* Deamino-NAD+ => NAD+. ATP + Deamino-NAD+ + Ammonia <=> AMP + Diphosphate + NAD+ (R00189, EC 6.3.1.5). Catalysed by NAD+ synthase: nadE (SAME_00471).
* Succinate semialdehyde => Succinate. Succinate semialdehyde + NAD+ + H2O <=> Succinate + NADH + H+ (R00713, EC 1.2.1.16). Catalysed by succinate-semialdehyde dehydrogenase / glutarate-semialdehyde dehydrogenase: gabD1 (SAME_00731).
* Succinate semialdehyde => Succinate. Succinate semialdehyde + NADP+ + H2O <=> Succinate + NADPH + H+ (R00714, EC 1.2.1.16, 1.2.1.79). Catalysed by succinate-semialdehyde dehydrogenase / glutarate-semialdehyde dehydrogenase: gabD1.
* Nicotinate D-ribonucleotide <=> Nicotinate. Nicotinate D-ribonucleotide + Diphosphate + ADP + Orthophosphate <=> Nicotinate + 5-Phospho-alpha-D-ribose 1-diphosphate + ATP + H2O + H+ (R01724, EC 6.3.4.21). Catalysed by nicotinate phosphoribosyltransferase: SAME_00470.
* Nicotinate D-ribonucleotide => Nicotinate D-ribonucleoside. Nicotinate D-ribonucleotide + H2O <=> Nicotinate D-ribonucleoside + Orthophosphate (R03346, EC 3.1.3.5). Catalysed by 5'-nucleotidase: yhcR (SAME_02001).
* Nicotinate D-ribonucleoside <=> Nicotinate. Nicotinate D-ribonucleoside + Orthophosphate <=> Nicotinate + alpha-D-Ribose 1-phosphate + H+ (R02295, EC 2.4.2.1). Catalysed by purine-nucleoside phosphorylase: punA (SAME_01123); purine-nucleoside phosphorylase: deoD (SAME_01124).
* Nicotinamide D-ribonucleotide <=> NAD+. ATP + Nicotinamide D-ribonucleotide <=> Diphosphate + NAD+ (R00137, EC 2.7.7.18). Catalysed by nicotinate-nucleotide adenylyltransferase: nadD.
* NAD+ => NADP+. ATP + NAD+ <=> ADP + NADP+ (R00104, EC 2.7.1.23). Catalysed by NAD+ kinase: ppnK (SAME_01138).
* Nicotinamide D-ribonucleotide => Nicotinamide-beta-riboside. Nicotinamide D-ribonucleotide + H2O <=> Nicotinamide-beta-riboside + Orthophosphate (R02323, EC 3.1.3.5). Catalysed by 5'-nucleotidase: yhcR.
* Nicotinamide-beta-riboside <=> Nicotinamide. Nicotinamide-beta-riboside + Orthophosphate <=> Nicotinamide + alpha-D-Ribose 1-phosphate (R02294, EC 2.4.2.1). Catalysed by purine-nucleoside phosphorylase: punA; purine-nucleoside phosphorylase: deoD.
